DTDP-L-rhamnose biosynthesis in Flavobacterium psychrolimnae

Class: Carbohydrate biosynthesis. Proteins placed by automatic annotation (unreviewed entries).

Member: dTDP-4-dehydrorhamnose 3,5-epimerase (EC 5.1.3.13). Genes: rfbC (DR980_12400, A0A366AZW1)
  dTDP-4-dehydro-6-deoxy-alpha-D-glucose = dTDP-4-dehydro-beta-L-rhamnose [RHEA:16969]
